# Quorum sensing - Anaerosinus gibii
KEGG pathway sgbi02024
Organism: Anaerosinus gibii (Prokaryotes > Bacteria > other Bacillota > Anaerosinus)
Derived from the reference map by orthology, which does not show that the pathway is active here.
Only part of this genome's gene assignments is listed here.
Class: Cellular Processes > Cellular community - prokaryotes

[Interactions and regulation (reference wiring, genes placed by orthology)]
  P3F81_03105 [spo0F] activates spo0A by phosphorylation.

[Genes]
  trpE (P3F81_07400): anthranilate synthase component I [K01657; EC 4.1.3.27]
  P3F81_08535: AMP-binding protein [K01897; EC 6.2.1.3]
  P3F81_12670: ABC transporter ATP-binding protein [K01995]
  P3F81_12665: ABC transporter ATP-binding protein [K01996]
  P3F81_03105: response regulator [K02490]
  secA (P3F81_10755): preprotein translocase subunit SecA [K03070; EC 7.4.2.8]
  secE (P3F81_09390): preprotein translocase subunit SecE [K03073]
  secG (P3F81_10455): preprotein translocase subunit SecG [K03075]
  secY (P3F81_09220): preprotein translocase subunit SecY [K03076]
  ffh (P3F81_06560): signal recognition particle protein [K03106; EC 3.6.5.4]
  ftsY (P3F81_06570): fused signal recognition particle receptor [K03110]
  yajC (P3F81_05630): preprotein translocase subunit YajC [K03210]
  hfq (P3F81_07020): host factor-I protein [K03666]
  spo0A (P3F81_06945): two-component system, response regulator, stage 0 sporulation protein A [K07699]
  ribD (P3F81_06015): bifunctional diaminohydroxyphosphoribosylaminopyrimidine deaminase/5-amino-6-(5-phosphoribosylamino)uracil reductase RibD [K11752; EC 3.5.4.26, 1.1.1.193]
